IDH1: predicted functional interactions
Reactome functional interaction network. Organism: Homo sapiens.

- IDH1 has a predicted functional interaction (classifier score) with CS (0.88), GOT1 (0.88), GSR (0.88), IDH2 (0.98), IDH3A (0.95), IDH3B (0.89), IDH3G (0.92), MDH2 (0.96), PGD (0.88), RBBP7 (0.91).